# Paramecium bursaria Chlorella virus OR0704.2.2

Carbohydrate-active enzymes of this genome, by CAZy family (locus or protein name [GenBank protein]).
Taxonomy ID: 1278265
Lineage: Viruses; Varidnaviria; Bamfordvirae; Nucleocytoviricota; Megaviricetes; Algavirales; Phycodnaviridae; Chlorovirus; unclassified Chlorovirus
Glycoside Hydrolases (GH) in 5 proteins; GlycosylTransferases (GT) in 5 proteins; Polysaccharide Lyases (PL) in 2 proteins; Auxiliary Activitys (AA) in 2 proteins; Carbohydrate-Binding Modules (CBM) in 2 proteins

GH16 (1): PBCVOR070422_113L (Or0704.2.2_113L) [AGE58984.1]
GH18 (1): PBCVOR070422_074R (Or0704.2.2_074R) [AGE58965.1]
GH46 (1): PBCVOR070422_082R (Or0704.2.2_082R) [AGE58968.1]
GH51 (1): PBCVOR070422_370R (Or0704.2.2_370R) [AGE59076.1]
GT2 (3): PBCVOR070422_549R (Or0704.2.2_549R) [AGE59132.1]; PBCVOR070422_116R (Or0704.2.2_116R) [AGE58985.1]; PBCVOR070422_823L (Or0704.2.2_823L) [AGE59234.1]
GT4 (1): PBCVOR070422_382L (Or0704.2.2_382L) [AGE59081.1]
GT114 (1): PBCVOR070422_017L (Or0704.2.2_017L) [AGE58948.1]
PL14 (2): PBCVOR070422_257R (Or0704.2.2_257R) [AGE59037.1]; PBCVOR070422_292R (Or0704.2.2_292R) [AGE59047.1]
AA15 (1): PBCVOR070422_473L (Or0704.2.2_473L) [AGE59104.1]
AA15+CBM14 (1): PBCVOR070422_804R (Or0704.2.2_804R) [AGE59228.1]
CBM2+GH18 (1): PBCVOR070422_895R (Or0704.2.2_895R) [AGE59258.1]